Organism: Lotus japonicus
Source: MapMan bin assignment (MapMan store resource 543)

Genes assigned to this bin (1):
- lotjagi3g1v0299500

MapMan bin: Lipid metabolism > fatty acid metabolism > fatty acid degradation > auxiliary degradation activities > dienoyl-CoA reductase
Identifier: 5.1.9.5.3
Parent bin: Lipid metabolism > fatty acid metabolism > fatty acid degradation > auxiliary degradation activities
